Propanoate degradation in Microbacterium sediminis

Class: Organic acid metabolism. Proteins placed by automatic annotation (unreviewed entries).

Member: aconitate hydratase (EC 4.2.1.3). Genes: acnA (A7J15_03125, A0A1B9NFL1)
  citrate = D-threo-isocitrate [RHEA:10336]
Member: methylisocitrate lyase (EC 4.1.3.30). Genes: A7J15_08590 (A0A1B9N9W6)
  (2S,3R)-3-hydroxybutane-1,2,3-tricarboxylate = pyruvate + succinate [RHEA:16809]
Member: 3-isopropylmalate dehydratase (EC 4.2.1.33). Genes: leuC (A7J15_02715, A0A1B9NFE1)
  (2R,3S)-3-isopropylmalate = (2S)-2-isopropylmalate [RHEA:32287]
